Monobactam biosynthesis - Clavibacter phaseoli
KEGG pathway cpha00261
Organism: Clavibacter phaseoli (Prokaryotes > Bacteria > Actinomycetota > Clavibacter)
Projected from a reference pathway through KEGG orthologs, so not all of it need apply to this organism.
Class: Metabolism > Biosynthesis of other secondary metabolites

Monobactams are beta-lactam antibiotics containing a monocyclic beta-lactam nucleus, which is structurally different from penicillin and cephalosporin core structures with another fused ring. This diagram shows biosynthesis of nocardicin A, a naturally occurring monobactam, via the pentapeptide formed by condensation of L-4-hydroxyphenylglycine (L-pHPG), L-arginine and L-serine. Other naturally occurring monobactams are also shown but the biosynthetic pathway is not yet fully characterized. Sulfazecin and other 3-aminomonobactamic acid derivatives are derived from serine or threonine, and tabtoxinine-beta-lactam is a phytotoxin. Aztreonam, a synthetic monobactam originally isolated as SQ 26,180 from Chromobacterium violaceum, is the first clinically used monobactam.

Reactions
- L-Aspartate => 4-Phospho-L-aspartate. ATP + L-Aspartate <=> ADP + 4-Phospho-L-aspartate (R00480, EC 2.7.2.4). Catalysed by aspartate kinase: FGI33_08815.
- Pyruvate + L-Aspartate 4-semialdehyde => (2S,4S)-4-Hydroxy-2,3,4,5-tetrahydrodipicolinate. L-Aspartate 4-semialdehyde + Pyruvate <=> (2S,4S)-4-Hydroxy-2,3,4,5-tetrahydrodipicolinate + H2O (R10147, EC 4.3.3.7). Catalysed by 4-hydroxy-tetrahydrodipicolinate synthase: dapA (FGI33_02965).
- (2S,4S)-4-Hydroxy-2,3,4,5-tetrahydrodipicolinate => 2,3,4,5-Tetrahydrodipicolinate. 2,3,4,5-Tetrahydrodipicolinate + NAD+ + H2O <=> (2S,4S)-4-Hydroxy-2,3,4,5-tetrahydrodipicolinate + NADH + H+ (R04198, EC 1.17.1.8). Catalysed by 4-hydroxy-tetrahydrodipicolinate reductase: FGI33_02940.
- (2S,4S)-4-Hydroxy-2,3,4,5-tetrahydrodipicolinate => 2,3,4,5-Tetrahydrodipicolinate. 2,3,4,5-Tetrahydrodipicolinate + NADP+ + H2O <=> (2S,4S)-4-Hydroxy-2,3,4,5-tetrahydrodipicolinate + NADPH + H+ (R04199, EC 1.17.1.8). Catalysed by 4-hydroxy-tetrahydrodipicolinate reductase: FGI33_02940.

Other genes on the map
- FGI33_08810: aspartate-semialdehyde dehydrogenase [K00133; EC 1.2.1.11]
